L-isoleucine biosynthesis in Niastella yeongjuensis

Class: Amino-acid biosynthesis. Proteins placed by automatic annotation (unreviewed entries).

Sub-pathway: 2-oxobutanoate from L-threonine
Step 1 of 1: threonine ammonia-lyase (EC 4.3.1.19). Genes: ilvA (A4H97_20680, A0A1V9FC84)
  L-threonine = 2-oxobutanoate + NH4(+) [RHEA:22108]

Sub-pathway: L-isoleucine from 2-oxobutanoate
Step 1 of 4: acetolactate synthase (EC 2.2.1.6). Genes: A4H97_14015 (A0A1V9E3Q1), A4H97_12490 (A0A1V9EA22), A4H97_20690 (A0A1V9FCK3), A4H97_20700 (A0A1V9FCU9)
  2 pyruvate + H(+) = (2S)-2-acetolactate + CO2 [RHEA:25249]
Step 3 of 4: dihydroxy-acid dehydratase (EC 4.2.1.9). Genes: ilvD (A4H97_20705, A0A1V9FCK7)
  (2R,3R)-2,3-dihydroxy-3-methylpentanoate = (S)-3-methyl-2-oxopentanoate + H2O [RHEA:27694]
  (2R)-2,3-dihydroxy-3-methylbutanoate = 3-methyl-2-oxobutanoate + H2O [RHEA:24809]
Step 4 of 4: branched-chain-amino-acid transaminase (EC 2.6.1.42). Genes: A4H97_26425 (A0A1V9F087)
  L-isoleucine + 2-oxoglutarate = (S)-3-methyl-2-oxopentanoate + L-glutamate [RHEA:24801]
  L-leucine + 2-oxoglutarate = 4-methyl-2-oxopentanoate + L-glutamate [RHEA:18321]
  L-valine + 2-oxoglutarate = 3-methyl-2-oxobutanoate + L-glutamate [RHEA:24813]
Step 4 of 4: branched-chain-amino-acid transaminase (EC 2.6.1.42). Genes: ilvE (A4H97_20710, A0A1V9FCB9)
  L-isoleucine + 2-oxoglutarate = (S)-3-methyl-2-oxopentanoate + L-glutamate [RHEA:24801]
  L-valine + 2-oxoglutarate = 3-methyl-2-oxobutanoate + L-glutamate [RHEA:24813]
  L-leucine + 2-oxoglutarate = 4-methyl-2-oxopentanoate + L-glutamate [RHEA:18321]
Step 4 of 4: branched-chain-amino-acid transaminase (EC 2.6.1.42). Genes: A4H97_05440 (A0A1V9EM63)
  L-valine + 2-oxoglutarate = 3-methyl-2-oxobutanoate + L-glutamate [RHEA:24813]
  L-leucine + 2-oxoglutarate = 4-methyl-2-oxopentanoate + L-glutamate [RHEA:18321]
  L-isoleucine + 2-oxoglutarate = (S)-3-methyl-2-oxopentanoate + L-glutamate [RHEA:24801]

Not placed at a step:
Other members. Genes: A4H97_20685 (A0A1V9FC94)
